Lipoprotein biosynthesis (N-acyl transfer) in Parapedobacter indicus

Class: Protein modification. Proteins placed by automatic annotation (unreviewed entries).

Member: apolipoprotein N-acyltransferase (EC 2.3.1.269). Genes: lnt (SAMN05444682_101504, A0A1I3DJK7)
  N-terminal S-1,2-diacyl-sn-glyceryl-L-cysteinyl-[lipoprotein] + a glycerophospholipid = N-acyl-S-1,2-diacyl-sn-glyceryl-L-cysteinyl-[lipoprotein] + a 2-acyl-sn-glycero-3-phospholipid + H(+) [RHEA:48228]
